Organism: Chitinophaga terrae (ex Kim and Jung 2007). Proteins placed by automatic annotation (unreviewed entries).

Sub-pathway: FAD from FMN
Step 1 of 1: FAD synthase (EC 2.7.7.2); riboflavin kinase (EC 2.7.1.26). Genes: SAMN05660909_02391 (A0A1H4C1N5)
  FMN + ATP + H(+) = FAD + diphosphate [RHEA:17237]
  riboflavin + ATP = FMN + ADP + H(+) [RHEA:14357]

Pathway: FAD biosynthesis (cofactor biosynthesis) in Chitinophaga terrae (ex Kim and Jung 2007).
